CoA synthesis in Campylobacter coli YH501
Subsystem of AGORA2 Campylobacter coli YH501, a genome-scale metabolic model of Campylobacter coli YH501, version 2.01. It holds 10 reactions and 9 genes.

1. acyl-carrier protein synthase (ACPS1), EC 2.7.8.7
   apoprotein + CoA → acyl carrier protein + H+ + adenosine 3,5-bismonophosphate(4-)  (cytosol)
   Genes: Campylobacter_coli_YH501__.RAST.CDS.358

2. 3-methyl-2-oxobutanoate hydroxymethyltransferase (MOHMT), EC 2.1.2.11
   3-methyl-2-oxobutanoate + H2O + 5,10-Methylenetetrahydrofolate → 2-Dehydropantoate + 5,6,7,8-Tetrahydrofolate  (cytosol)
   Genes: Campylobacter_coli_YH501__.RAST.CDS.1466

3. 2 dehydropantoate 2 reductase (DPRr), EC 1.1.1.169
   2-Dehydropantoate + H+ + NADPH ⇌ NADP+ + (R)-Pantoate  (cytosol)
   Genes: Campylobacter_coli_YH501__.RAST.CDS.1142

4. pantothenate synthase (PANTS), EC 6.3.2.1
   beta-alanine + ATP + (R)-Pantoate → AMP + H+ + (R)-Pantothenate + Diphosphate  (cytosol)
   Genes: Campylobacter_coli_YH501__.RAST.CDS.1467

5. Pantothenate Kinase (PNTK), EC 2.7.1.33
   ATP + (R)-Pantothenate → D-4-Phosphopantothenate + ADP + H+  (cytosol)
   Genes: Campylobacter_coli_YH501__.RAST.CDS.1364 or Campylobacter_coli_YH501__.RAST.CDS.1363

6. Phosphopantothenate-Cysteine Ligase (PPNCL3), EC 6.3.2.-, 6.3.2.5
   D-4-Phosphopantothenate + ATP + L-cysteine → N-((R)-4-Phosphopantothenoyl)-L-cysteine + AMP + H+ + Diphosphate  (cytosol)
   Genes: Campylobacter_coli_YH501__.RAST.CDS.979

7. Phosphopantothenoylcysteine Decarboxylase (PPCDC), EC 4.1.1.36
   N-((R)-4-Phosphopantothenoyl)-L-cysteine + H+ → CO2 + Pantetheine 4-phosphate  (cytosol)
   Genes: Campylobacter_coli_YH501__.RAST.CDS.979 and Campylobacter_coli_YH501__.RAST.CDS.979

8. Phosphopantetheine Adenylyltransferase (Ec 2.7.7.3) (PTPAT)
   ATP + H+ + Pantetheine 4-phosphate → Dephospho-CoA + Diphosphate  (cytosol)
   Genes: Campylobacter_coli_YH501__.RAST.CDS.1033

9. Dephospho Coenzyme A Kinase (DPCOAK), EC 2.7.1.24
   ATP + Dephospho-CoA → ADP + CoA + H+  (cytosol)
   Genes: Campylobacter_coli_YH501__.RAST.CDS.258

10. (R)-4-Phosphopantothenate:L-Cysteine Ligase Ec:6.3.2.5 (r0671)
   D-4-Phosphopantothenate + CTP + L-cysteine → N-((R)-4-Phosphopantothenoyl)-L-cysteine + CMP + H+ + Diphosphate  (cytosol)
   Genes: Campylobacter_coli_YH501__.RAST.CDS.979